# Carbon fixation in photosynthetic organisms - Brenneria goodwinii
KEGG pathway bgj00710
Organism: Brenneria goodwinii (Prokaryotes > Bacteria > Enterobacteria > Brenneria)
The steps and any description are KEGG's general ones. This genome's genes are matched to them by orthology.
Only part of this genome's gene assignments is listed here.
Class: Metabolism > Energy metabolism

## CAM (Crassulacean acid metabolism), dark (module M00168, complete in this genome)
(1) Phosphoenolpyruvate + CO2 => Oxaloacetate. Orthophosphate + Oxaloacetate <=> H2O + Phosphoenolpyruvate + CO2 (R00345, EC 4.1.1.31). Catalysed by phosphoenolpyruvate carboxylase: AWC36_19730.
(2) Oxaloacetate => (S)-Malate. (S)-Malate + NAD+ <=> Oxaloacetate + NADH + H+ (R00342, EC 1.1.1.37). Catalysed by malate dehydrogenase: AWC36_15500.

## Reductive pentose phosphate cycle (Calvin cycle) (module M00165, partly present)
(1) CO2 + D-Ribulose 1,5-bisphosphate => 3-Phospho-D-glycerate. Reaction R00024.
(2) 3-Phospho-D-glycerate => 3-Phospho-D-glyceroyl phosphate. ATP + 3-Phospho-D-glycerate <=> ADP + 3-Phospho-D-glyceroyl phosphate (R01512, EC 2.7.2.3). Catalysed by phosphoglycerate kinase: AWC36_22045.
(3) 3-Phospho-D-glyceroyl phosphate => D-Glyceraldehyde 3-phosphate. D-Glyceraldehyde 3-phosphate + Orthophosphate + NAD+ <=> 3-Phospho-D-glyceroyl phosphate + NADH + H+ (R01061, EC 1.2.1.12). Catalysed by glyceraldehyde 3-phosphate dehydrogenase (phosphorylating): AWC36_02355, AWC36_08065.
(4) D-Glyceraldehyde 3-phosphate <=> Glycerone phosphate (R01015, EC 5.3.1.1). Catalysed by triosephosphate isomerase (TIM): AWC36_17455, AWC36_21430.
(5) D-Glyceraldehyde 3-phosphate + Glycerone phosphate => D-Fructose 1,6-bisphosphate. D-Fructose 1,6-bisphosphate <=> Glycerone phosphate + D-Glyceraldehyde 3-phosphate (R01068, EC 4.1.2.13). Catalysed by fructose-bisphosphate aldolase, class II: AWC36_22050; fructose-bisphosphate aldolase, class I: AWC36_02530.
(6) D-Fructose 1,6-bisphosphate => D-Fructose 6-phosphate. D-Fructose 1,6-bisphosphate + H2O <=> D-Fructose 6-phosphate + Orthophosphate (R00762, EC 3.1.3.11). Catalysed by fructose-1,6-bisphosphatase II: AWC36_17435; fructose-1,6-bisphosphatase I: AWC36_21965.
(7) D-Fructose 6-phosphate + D-Glyceraldehyde 3-phosphate <=> D-Erythrose 4-phosphate + D-Xylulose 5-phosphate (R01067, EC 2.2.1.1). Catalysed by transketolase: AWC36_04125, AWC36_04130, AWC36_04305, AWC36_22020.
(8) D-Erythrose 4-phosphate + Glycerone phosphate => Sedoheptulose 1,7-bisphosphate. Sedoheptulose 1,7-bisphosphate <=> Glycerone phosphate + D-Erythrose 4-phosphate (R01829, EC 4.1.2.13). Catalysed by fructose-bisphosphate aldolase, class II: AWC36_22050; fructose-bisphosphate aldolase, class I: AWC36_02530.
(9) From the product of step 7: D-Erythrose 4-phosphate + D-Fructose 6-phosphate => Sedoheptulose 7-phosphate + D-Glyceraldehyde 3-phosphate. Sedoheptulose 7-phosphate + D-Glyceraldehyde 3-phosphate <=> D-Erythrose 4-phosphate + D-Fructose 6-phosphate (R08575, EC 2.2.1.2). Catalysed by transaldolase: AWC36_04300, AWC36_22385.
(10) From the product of step 8: Sedoheptulose 1,7-bisphosphate => Sedoheptulose 7-phosphate. Reaction R01845.
(11) Sedoheptulose 7-phosphate + D-Glyceraldehyde 3-phosphate <=> D-Ribose 5-phosphate + D-Xylulose 5-phosphate (R01641, EC 2.2.1.1). Catalysed by transketolase: AWC36_04125, AWC36_04130, AWC36_04305, AWC36_22020.
(12) D-Ribose 5-phosphate <=> D-Ribulose 5-phosphate (R01056, EC 5.3.1.6). Catalysed by ribose 5-phosphate isomerase A: AWC36_22305; ribose 5-phosphate isomerase B: AWC36_04295.
(13) From the product of step 11: D-Xylulose 5-phosphate => D-Ribulose 5-phosphate. D-Ribulose 5-phosphate <=> D-Xylulose 5-phosphate (R01529, EC 5.1.3.1). Catalysed by ribulose-phosphate 3-epimerase: AWC36_20775.
(14) D-Ribulose 5-phosphate => D-Ribulose 1,5-bisphosphate. ATP + D-Ribulose 5-phosphate <=> ADP + D-Ribulose 1,5-bisphosphate (R01523, EC 2.7.1.19). Catalysed by phosphoribulokinase: AWC36_20870.

## Further reactions
* Oxaloacetate => Phosphoenolpyruvate. ATP + Oxaloacetate <=> ADP + Phosphoenolpyruvate + CO2 (R00341, EC 4.1.1.49). Catalysed by phosphoenolpyruvate carboxykinase (ATP): AWC36_20695.
* (S)-Malate <=> Pyruvate + CO2. (S)-Malate + NADP+ <=> Pyruvate + CO2 + NADPH + H+ (R00216, EC 1.1.1.40). Catalysed by malate dehydrogenase (oxaloacetate-decarboxylating)(NADP+): AWC36_14340.

## Modules complete in this genome
* CAM (Crassulacean acid metabolism), dark (M00168)
